Histidine metabolism in Spirosoma endophyticum DSM 26130
Subsystem of EMBL GEMs Spirosoma endophyticum DSM 26130, a genome-scale metabolic model of Spirosoma endophyticum DSM 26130. It holds 10 reactions and 9 genes.
The model file names no subsystems; reactions are grouped by the subsystem or pathway that their identifiers have in BiGG, VMH, KEGG or MetaCyc, so a group may be only a fragment of its pathway.

reaction | equation | compartment | EC | gene rule | PMID
PRPPS: Phosphoribosylpyrophosphate synthetase | ATP + Alpha-D-Ribose 5-phosphate <=> AMP + H+ + 5-Phospho-alpha-D-ribose 1-diphosphate | cytosol | 2.7.6.1 | WP_093833583.1 | -
ATPPRT: ATP phosphoribosyltransferase | ATP + 5-Phospho-alpha-D-ribose 1-diphosphate => Diphosphate + 1-(5-Phosphoribosyl)-ATP | cytosol | 2.4.2.17 | WP_093829344.1 | -
PRATPP: Phosphoribosyl-ATP pyrophosphatase | H2O + 1-(5-Phosphoribosyl)-ATP => H+ + Diphosphate + 1-(5-Phosphoribosyl)-AMP | cytosol | 3.6.1.31 | WP_093825318.1 | -
PRAMPC: Phosphoribosyl-AMP cyclohydrolase | H2O + 1-(5-Phosphoribosyl)-AMP => 1-(5-Phosphoribosyl)-5-[(5-phosphoribosylamino)methylideneamino]imidazole-4-carboxamide | cytosol | 3.5.4.19 | WP_093825318.1 | -
PRMICI: 1-(5-phosphoribosyl)-5-[(5-phosphoribosylamino)methylideneamino)imidazole-4-carboxamide isomerase | 1-(5-Phosphoribosyl)-5-[(5-phosphoribosylamino)methylideneamino]imidazole-4-carboxamide <=> 5-[(5-phospho-1-deoxyribulos-1-ylamino)methylideneamino]-1-(5-phosphoribosyl)imidazole-4-carboxamide | cytosol | 5.3.1.16 | WP_093834897.1 | -
IG3PS: Imidazole-glycerol-3-phosphate synthase | L-Glutamine + 5-[(5-phospho-1-deoxyribulos-1-ylamino)methylideneamino]-1-(5-phosphoribosyl)imidazole-4-carboxamide => 5-Amino-1-(5-Phospho-D-ribosyl)imidazole-4-carboxamide + D-erythro-1-(Imidazol-4-yl)glycerol 3-phosphate + L-Glutamate + H+ | cytosol | 4.1.3.- | WP_093834901.1 | -
IGPDH: Imidazoleglycerol-phosphate dehydratase | D-erythro-1-(Imidazol-4-yl)glycerol 3-phosphate => H2O + 3-(Imidazol-4-yl)-2-oxopropyl phosphate | cytosol | 4.2.1.19 | WP_093827085.1 | -
HSTPT: Histidinol-phosphate transaminase | L-Glutamate + 3-(Imidazol-4-yl)-2-oxopropyl phosphate => 2-Oxoglutarate + L-Histidinol phosphate | cytosol | 2.6.1.9 | WP_093825766.1 or WP_093829360.1 | -
HISTP: Histidinol-phosphatase | H2O + L-Histidinol phosphate => L-Histidinol + Phosphate | cytosol | 3.1.3.15 | WP_093827085.1 | -
HISTD: Histidinol dehydrogenase | H2O + L-Histidinol + 2 NAD+ => 3 H+ + L-Histidine + 2 NADH | cytosol | 1.1.1.23 | WP_093829346.1 | -